One subsystem of AGORA2 Paeniclostridium sordellii UMC4401, a genome-scale metabolic model of Paeniclostridium sordellii UMC4401, version 2.01: 12 reactions and 14 genes.
Reactions are grouped by the subsystem they have in other AGORA2 strains.

1. Adenosylhomocysteinase, EC 3.3.1.1
   S-Adenosyl-L-homocysteine + H2O <=> Adenosine + L-homocysteine  (cytoplasm)
   Genes: Paeniclostridium_sordellii_UMC4401__.RAST.CDS.310

2. 5-MethyltetrahydrofolateL-homocysteine S-methyltransferase, EC 2.1.1.13
   5-Methyltetrahydrofolate + L-homocysteine <=> H+ + L-methionine + 5,6,7,8-Tetrahydrofolate  (cytoplasm)
   Genes: Paeniclostridium_sordellii_UMC4401__.RAST.CDS.1305

3. Methionine Adenosyltransferase, EC 2.5.1.6
   ATP + H2O + L-methionine => S-Adenosyl-L-methionine + phosphate + Diphosphate  (cytoplasm)
   Genes: Paeniclostridium_sordellii_UMC4401__.RAST.CDS.2730 or Paeniclostridium_sordellii_UMC4401__.RAST.CDS.385

4. methionine g lyase, EC 4.4.1.11
   H2O + L-methionine => 2-Oxobutanoate + Methanethiol + Ammonium  (cytoplasm)

5. L-methionine-S-oxide reductase, reversible, EC 1.8.4.13, 1.8.4.14
   L-Methionine Sulfoxide + Reduced thioredoxin <=> H2O + L-methionine + Oxidized thioredoxin  (cytoplasm)
   Genes: Paeniclostridium_sordellii_UMC4401__.RAST.CDS.2647

6. cysteine synthase (Thiosulfate), EC 2.5.1.47
   O-Acetyl-L-serine + Reduced thioredoxin + thiosulfate(2-) <=> Acetate + L-cysteine + H+ + Sulfite + Oxidized thioredoxin  (cytoplasm)
   Genes: Paeniclostridium_sordellii_UMC4401__.RAST.CDS.1115

7. Cysteine Desulfhydrase, EC 4.4.1.1
   L-cysteine + H2O => Hydrogen sulfide + Ammonium + Pyruvate  (cytoplasm)
   Genes: Paeniclostridium_sordellii_UMC4401__.RAST.CDS.1664

8. cysteine synthase, EC 2.5.1.47
   O-Acetyl-L-serine + Hydrogen sulfide => Acetate + L-cysteine + H+  (cytoplasm)
   Genes: Paeniclostridium_sordellii_UMC4401__.RAST.CDS.1115

9. S-adenosylhomocysteine nucleosidase reversible, EC 3.2.2.9
   S-Adenosyl-L-homocysteine + H2O <=> Adenine + S-Ribosyl-L-homocysteine  (cytoplasm)
   Genes: (Paeniclostridium_sordellii_UMC4401__.RAST.CDS.440 or Paeniclostridium_sordellii_UMC4401__.RAST.CDS.714 or Paeniclostridium_sordellii_UMC4401__.RAST.CDS.2448 or Paeniclostridium_sordellii_UMC4401__.RAST.CDS.595) and (Paeniclostridium_sordellii_UMC4401__.RAST.CDS.440 or Paeniclostridium_sordellii_UMC4401__.RAST.CDS.714 or Paeniclostridium_sordellii_UMC4401__.RAST.CDS.595 or Paeniclostridium_sordellii_UMC4401__.RAST.CDS.2448)

10. cystathionine b-lyase, EC 4.4.1.8
   L-cystathionine + H2O => L-homocysteine + Ammonium + Pyruvate  (cytoplasm)
   Genes: Paeniclostridium_sordellii_UMC4401__.RAST.CDS.1664

11. Serine acetyltransferase (EC 2.3.1.30)
   Acetyl-CoA + L-serine => O-Acetyl-L-serine + CoA  (cytoplasm)
   Genes: Paeniclostridium_sordellii_UMC4401__.RAST.CDS.1116

12. L-Serine Ammonia-Lyase Ec:4.3.1.17
   L-serine => Ammonium + Pyruvate  (cytoplasm)
   Genes: Paeniclostridium_sordellii_UMC4401__.RAST.CDS.125 and Paeniclostridium_sordellii_UMC4401__.RAST.CDS.124

Subsystem: Methionine and cysteine metabolism